Degradation of flavonoids - Qipengyuania aurantiaca
KEGG pathway qar00946
Organism: Qipengyuania aurantiaca (Prokaryotes > Bacteria > Alphaproteobacteria > Qipengyuania)
Genes are placed on KEGG's reference pathway by orthology. The organism may not use every step.
Only part of this genome's gene assignments is listed here.
Class: Metabolism > Biosynthesis of other secondary metabolites

Flavonoids are polyphenolic compounds with the C6-C3-C6 skeleton structure. Natural flavonoids, including their O-glycoside and C-glycoside forms, are synthesized as plant secondary metabolites and thus ubiquitously found in foods of plant origin. Because of the potential health benefits of dietary flavonoids, there has been much interest in characterizing the involvement of gut microbiome and identifying key metabolites and their interactions. For example, equol metabolized from soy products is known to have estrogenic activity.

Reactions:
Daidzin => Daidzein. Daidzin + H2O <=> Daidzein + beta-D-Glucose (R13051, EC 3.2.1.21). Catalysed by beta-glucosidase: K3148_02995, K3148_08635.
Genistin => Genistein. Genistin + H2O <=> Genistein + beta-D-Glucose (R13052, EC 3.2.1.21). Catalysed by beta-glucosidase: K3148_02995, K3148_08635.
Isoquercitrin => Quercetin. Isoquercitrin + H2O <=> Quercetin + beta-D-Glucose (R13065, EC 3.2.1.21). Catalysed by beta-glucosidase: K3148_02995, K3148_08635.
Naringenin 7-O-beta-D-glucoside => Naringenin. Naringenin 7-O-beta-D-glucoside + H2O <=> Naringenin + beta-D-Glucose (R13081, EC 3.2.1.21). Catalysed by beta-glucosidase: K3148_02995, K3148_08635.
